# Selenocompound metabolism - Corynebacterium ureicelerivorans
KEGG pathway cuv00450
Organism: Corynebacterium ureicelerivorans (Prokaryotes > Bacteria > Actinomycetota > Corynebacterium)
The steps and any description are KEGG's general ones. This genome's genes are matched to them by orthology.
Class: Metabolism > Metabolism of other amino acids

## Reactions
L-Selenocysteine => L-Alanine + Hydrogen selenide. L-Selenocysteine + Reduced acceptor <=> Hydrogen selenide + L-Alanine + Acceptor (R03599, EC 4.4.1.16). Catalysed by cysteine desulfurase / selenocysteine lyase: CUREI_06350.
Selenate => Adenylyl selenate. ATP + Selenate <=> Diphosphate + Adenylyl selenate (R04929, EC 2.7.7.4). Catalysed by sulfate adenylyltransferase subunit 1: CUREI_10180; sulfate adenylyltransferase subunit 2: CUREI_10185.
L-Selenocysteine => L-Selenocystathionine. O-Phosphorylhomoserine + L-Selenocysteine <=> L-Selenocystathionine + Orthophosphate (R04944, EC 2.5.1.48). Catalysed by cystathionine gamma-synthase: CUREI_09015.
L-Selenocystathionine => Selenohomocysteine. L-Selenocystathionine + H2O <=> Selenohomocysteine + Ammonia + Pyruvate (R04941, EC 4.4.1.13). Catalysed by cysteine-S-conjugate beta-lyase: CUREI_08685.
Selenohomocysteine => L-Selenomethionine. Selenohomocysteine + 5-Methyltetrahydropteroyltri-L-glutamate <=> L-Selenomethionine + Tetrahydropteroyltri-L-glutamate (R09365, EC 2.1.1.14). Catalysed by 5-methyltetrahydropteroyltriglutamate--homocysteine methyltransferase: CUREI_00140.
L-Selenomethionine => Selenomethionyl-tRNA(Met). ATP + L-Selenomethionine + tRNA(Met) <=> AMP + Diphosphate + Selenomethionyl-tRNA(Met) (R04773, EC 6.1.1.10). Catalysed by methionyl-tRNA synthetase: CUREI_03825.
L-Selenocysteine => L-Selenocystathionine. O-Succinyl-L-homoserine + L-Selenocysteine <=> L-Selenocystathionine + Succinate (R04946, EC 2.5.1.48). Catalysed by cystathionine gamma-synthase: CUREI_09015.
Selenite => Hydrogen selenide. Hydrogen selenide + 3 NADP+ + 3 H2O <=> Selenite + 3 NADPH + 5 H+ (R03596, EC 1.8.1.9). Catalysed by thioredoxin reductase (NADPH): CUREI_11370.
Methylselenic acid => Methaneselenol. 2 NADPH + 2 H+ + Methylselenic acid <=> 2 NADP+ + 2 H2O + Methaneselenol (R09372, EC 1.8.1.9). Catalysed by thioredoxin reductase (NADPH): CUREI_11370.
